Lipoprotein biosynthesis (diacylglyceryl transfer) in Flavobacterium sediminis

Class: Protein modification. Proteins placed by automatic annotation (unreviewed entries).

Member: phosphatidylglycerol--prolipoprotein diacylglyceryl transferase (EC 2.5.1.145). Genes: lgt (DI487_01180, A0A2U8QYP8)
  L-cysteinyl-[prolipoprotein] + a 1,2-diacyl-sn-glycero-3-phospho-(1'-sn-glycerol) = an S-1,2-diacyl-sn-glyceryl-L-cysteinyl-[prolipoprotein] + sn-glycerol 1-phosphate + H(+) [RHEA:56712]
